Cofactor and Prosthetic Group Biosynthesis in Garciella nitratireducens DSM 15102
Subsystem of EMBL GEMs Garciella nitratireducens DSM 15102, a genome-scale metabolic model of Garciella nitratireducens DSM 15102. It holds 99 reactions and 67 genes.
The model file names no subsystems; reactions are grouped by the subsystem or pathway that their identifiers have in BiGG, VMH, KEGG or MetaCyc, so a group may be only a fragment of its pathway.

1. 4-aminobenzoate synthase (ADCL), EC 4.1.3.38
   4-amino-4-deoxychorismate => 4-Aminobenzoate + H+ + Pyruvate  (cytosol)
   Genes: WP_087677846.1

2. Dihydropteroate synthase (DHPS2), EC 2.5.1.15
   4-Aminobenzoate + 6-hydroxymethyl-dihydropterin pyrophosphate => Dihydropteroate + Diphosphate  (cytosol)
   Genes: WP_087678773.1

3. Dihydrofolate synthase (DHFS), EC 6.3.2.17
   ATP + Dihydropteroate + L-Glutamate => ADP + 7,8-Dihydrofolate + H+ + Phosphate  (cytosol)
   Genes: WP_087678473.1

4. Dihydrofolate reductase (DHFR), EC 1.5.1.3
   7,8-Dihydrofolate + H+ + Nicotinamide adenine dinucleotide phosphate - reduced <=> Nicotinamide adenine dinucleotide phosphate + 5,6,7,8-Tetrahydrofolate  (cytosol)
   Genes: WP_087678073.1

5. 1-deoxy-D-xylulose 5-phosphate synthase (DXPS), EC 2.2.1.7
   Glyceraldehyde 3-phosphate + H+ + Pyruvate => CO2 + 1-deoxy-D-xylulose 5-phosphate  (cytosol)

6. 1-deoxy-D-xylulose reductoisomerase (DXPRIi), EC 1.1.1.267
   1-deoxy-D-xylulose 5-phosphate + H+ + Nicotinamide adenine dinucleotide phosphate - reduced => 2-C-methyl-D-erythritol 4-phosphate + Nicotinamide adenine dinucleotide phosphate  (cytosol)
   Genes: WP_087677621.1

7. 2-C-methyl-D-erythritol 4-phosphate cytidylyltransferase (MEPCT), EC 2.7.7.60
   2-C-methyl-D-erythritol 4-phosphate + CTP + H+ => 4-(cytidine 5'-diphospho)-2-C-methyl-D-erythritol + Diphosphate  (cytosol)
   Genes: WP_087679456.1

8. 4-(cytidine 5'-diphospho)-2-C-methyl-D-erythritol kinase (CDPMEK), EC 2.7.1.148
   4-(cytidine 5'-diphospho)-2-C-methyl-D-erythritol + ATP => 2-phospho-4-(cytidine 5'-diphospho)-2-C-methyl-D-erythritol + ADP + H+  (cytosol)
   Genes: WP_087678747.1

9. 2-C-methyl-D-erythritol 2,4-cyclodiphosphate synthase (MECDPS), EC 4.6.1.12
   2-phospho-4-(cytidine 5'-diphospho)-2-C-methyl-D-erythritol => 2-C-methyl-D-erythritol 2,4-cyclodiphosphate + CMP  (cytosol)
   Genes: WP_087679453.1

10. 2C-methyl-D-erythritol 2,4 cyclodiphosphate dehydratase (MECDPDH2)
   2-C-methyl-D-erythritol 2,4-cyclodiphosphate + Nicotinamide adenine dinucleotide - reduced => 1-hydroxy-2-methyl-2-(E)-butenyl 4-diphosphate + H2O + Nicotinamide adenine dinucleotide  (cytosol)
   Genes: WP_087677619.1

11. 1-hydroxy-2-methyl-2-(E)-butenyl 4-diphosphate reductase (dmpp) (DMPPS), EC 1.17.1.2
   H+ + 1-hydroxy-2-methyl-2-(E)-butenyl 4-diphosphate + Nicotinamide adenine dinucleotide - reduced => Dimethylallyl diphosphate + H2O + Nicotinamide adenine dinucleotide  (cytosol)
   Genes: WP_087677579.1

12. Dimethylallyltranstransferase (DMATT), EC 2.5.1.1
   Dimethylallyl diphosphate + Isopentenyl diphosphate => Geranyl diphosphate + Diphosphate  (cytosol)
   Genes: WP_087677761.1

13. Geranyltranstransferase (GRTT), EC 2.5.1.10
   Geranyl diphosphate + Isopentenyl diphosphate => Farnesyl diphosphate + Diphosphate  (cytosol)
   Genes: WP_087677761.1 or WP_087679482.1

14. Octaprenyl pyrophosphate synthase (OCTDPS), EC 2.5.1.90
   Farnesyl diphosphate + 5 Isopentenyl diphosphate => All-trans-Octaprenyl diphosphate + 5 Diphosphate  (cytosol)

15. 1,4-dihydroxy-2-naphthoate octaprenyltransferase (DHNAOT)
   1,4-Dihydroxy-2-naphthoate + All-trans-Octaprenyl diphosphate => 2-Demethylmenaquinone 8 + CO2 + H+ + Diphosphate  (cytosol)

16. S-adenosylmethione:2-demethylmenaquinone methyltransferase (AMMQT8_2)
   2-Demethylmenaquinone 8 + S-Adenosyl-L-methionine => S-Adenosyl-L-homocysteine + H+ + Menaquinone 8  (cytosol)

17. Undecaprenyl diphosphate synthase (UDCPDPS), EC 2.5.1, 2.5.1.31, 2.5.1.
   Farnesyl diphosphate + 8 Isopentenyl diphosphate => 8 Diphosphate + Undecaprenyl diphosphate  (cytosol)
   Genes: WP_087677623.1 or WP_087679482.1

18. 1-hydroxy-2-methyl-2-(E)-butenyl 4-diphosphate reductase (ipdp) (IPDPS), EC 1.17.1.2
   H+ + 1-hydroxy-2-methyl-2-(E)-butenyl 4-diphosphate + Nicotinamide adenine dinucleotide - reduced => H2O + Isopentenyl diphosphate + Nicotinamide adenine dinucleotide  (cytosol)
   Genes: WP_087677579.1

19. Pyridoxine 5'-phosphate synthase (PDX5PS)
   1-deoxy-D-xylulose 5-phosphate + Nicotinamide adenine dinucleotide + O-Phospho-4-hydroxy-L-threonine => CO2 + H+ + 2 H2O + Nicotinamide adenine dinucleotide - reduced + Pyridoxine 5'-phosphate + Phosphate  (cytosol)
   Genes: WP_087679490.1

20. Pyridoxine 5'-phosphate oxidase (anaerboic (PDX5PO2)
   Nicotinamide adenine dinucleotide + Pyridoxine 5'-phosphate => H+ + Nicotinamide adenine dinucleotide - reduced + Pyridoxal 5'-phosphate  (cytosol)

21. Pyridoxal 5-phosphate phosphatase (PYDXPP), EC 3.1.3.74
   H2O + Pyridoxal 5'-phosphate => Phosphate + Pyridoxal  (cytosol)
   Genes: WP_087678020.1

22. Pyridoxal kinase (PYDXK), EC 2.7.1.35
   ATP + Pyridoxal => ADP + H+ + Pyridoxal 5'-phosphate  (cytosol)

23. Pyridoxine 5-phosphate phosphatase (PDXPP), EC 3.1.3.74
   H2O + Pyridoxine 5'-phosphate => Phosphate + Pyridoxine  (cytosol)
   Genes: WP_087678020.1

24. Pyridoxine kinase (PYDXNK), EC 2.7.1.35
   ATP + Pyridoxine => ADP + H+ + Pyridoxine 5'-phosphate  (cytosol)

25. Thiazole phosphate synthesis (THZPSN)
   ATP + L-Cysteine + 1-deoxy-D-xylulose 5-phosphate + L-Tyrosine => 4-Methyl-5-(2-phosphoethyl)-thiazole + L-Alanine + AMP + CO2 + H+ + H2O + Diphosphate + 4-Hydroxy-benzyl alcohol  (cytosol)
   Genes: WP_087678322.1 or WP_087678952.1 or (WP_087677739.1 and WP_087678953.1)

26. Thiamine-phosphate diphosphorylase (TMPPP), EC 2.5.1.3
   2-Methyl-4-amino-5-hydroxymethylpyrimidine diphosphate + 4-Methyl-5-(2-phosphoethyl)-thiazole + H+ => Diphosphate + Thiamin monophosphate  (cytosol)
   Genes: WP_087678359.1 or WP_087678955.1

27. Thiamine-phosphate kinase (TMPK), EC 2.7.4.16
   ATP + Thiamin monophosphate => ADP + Thiamine diphosphate  (cytosol)
   Genes: WP_087679056.1

28. Acidphosphatase (THMDP), EC 3.1.3.2
   2 H2O + Thiamine diphosphate => H+ + 2 Phosphate + Thiamin  (cytosol)

29. Thiamine kinase (TMK), EC 2.7.1.89
   ATP + Thiamin => ADP + H+ + Thiamin monophosphate  (cytosol)
   Genes: WP_087679309.1

30. 4-amino-2-methyl-5-phosphomethylpyrimidine synthetase (AMPMS2)
   5-amino-1-(5-phospho-D-ribosyl)imidazole + H2O + Nicotinamide adenine dinucleotide => 4-Amino-2-methyl-5-phosphomethylpyrimidine + 2 Formate + 3 H+ + Nicotinamide adenine dinucleotide - reduced  (cytosol)
   Genes: WP_087678815.1

31. Phosphomethylpyrimidine kinase (PMPK), EC 2.7.4.7
   4-Amino-2-methyl-5-phosphomethylpyrimidine + ATP => 2-Methyl-4-amino-5-hydroxymethylpyrimidine diphosphate + ADP  (cytosol)
   Genes: WP_087679417.1

32. Aspartate 1-decarboxylase (ASP1DC), EC 4.1.1.15
   L-Aspartate + H+ => Beta-Alanine + CO2  (cytosol)
   Genes: WP_087678916.1

33. Pantothenate synthase (PANTS), EC 6.3.2.1
   Beta-Alanine + ATP + (R)-Pantoate => AMP + H+ + (R)-Pantothenate + Diphosphate  (cytosol)
   Genes: WP_087678917.1

34. Pantothenate kinase (PNTK), EC 2.7.1.33
   ATP + (R)-Pantothenate => D-4'-Phosphopantothenate + ADP + H+  (cytosol)
   Genes: WP_087678316.1

35. Phosphopantothenate-cysteine ligase (PPNCL2), EC 6.3.2.5
   D-4'-Phosphopantothenate + CTP + L-Cysteine => N-((R)-4-Phosphopantothenoyl)-L-cysteine + CMP + H+ + Diphosphate  (cytosol)
   Genes: WP_087677676.1

36. Phosphopantothenoylcysteine decarboxylase (PPCDC), EC 4.1.1.36
   N-((R)-4-Phosphopantothenoyl)-L-cysteine + H+ => CO2 + Pantetheine 4'-phosphate  (cytosol)
   Genes: WP_087677676.1

37. Pantetheine-phosphate adenylyltransferase (PTPATi), EC 2.7.7.3
   ATP + H+ + Pantetheine 4'-phosphate => Dephospho-CoA + Diphosphate  (cytosol)
   Genes: WP_087677660.1

38. Dephospho-CoA kinase (DPCOAK), EC 2.7.1.24
   ATP + Dephospho-CoA => ADP + Coenzyme A + H+  (cytosol)
   Genes: WP_087677885.1

39. L-aspartate oxidase (ASPO5), EC 1.5.99
   L-Aspartate + Fumarate => H+ + Iminoaspartate + Succinate  (cytosol)

40. Quinolinate synthase (QULNS), EC 2.5.1.72
   Dihydroxyacetone phosphate + Iminoaspartate => 2 H2O + Phosphate + Quinolinate  (cytosol)
   Genes: WP_087678659.1

41. Nicotinate-nucleotide diphosphorylase (carboxylating) (NNDPR), EC 2.4.2.19
   2 H+ + 5-Phospho-alpha-D-ribose 1-diphosphate + Quinolinate => CO2 + Nicotinate D-ribonucleotide + Diphosphate  (cytosol)
   Genes: WP_087678660.1

42. Biotin synthase (BTS3r), EC 2.8.1.6
   Dethiobiotin + 2 Sulfur <=> Biotin + Hydrogen sulfide  (cytosol)
   Genes: WP_087678157.1

43. Biotin synthase (BTS4), EC 2.8.1.6
   S-Adenosyl-L-methionine + Dethiobiotin + Sulfur => Biotin + 5'-Deoxyadenosine + H+ + L-Methionine  (cytosol)
   Genes: WP_087678593.1

44. 5'-deoxyadenosine nuclosidase (5DOAN)
   5'-Deoxyadenosine + H2O => 5'-deoxyribose + Adenine  (cytosol)
   Genes: WP_087679226.1

45. 3,4-Dihydroxy-2-butanone-4-phosphate synthase (DB4PS), EC 4.1.99.12
   D-Ribulose 5-phosphate => 3,4-dihydroxy-2-butanone 4-phosphate + Formate + H+  (cytosol)
   Genes: WP_087678432.1

46. Riboflavin synthase (RBFSa), EC 2.5.1.78
   4-(1-D-Ribitylamino)-5-aminouracil + 3,4-dihydroxy-2-butanone 4-phosphate => 6,7-Dimethyl-8-(1-D-ribityl)lumazine + 2 H2O + Phosphate  (cytosol)
   Genes: WP_087678431.1

47. Riboflavin synthase (RBFSb), EC 2.5.1.9
   2 6,7-Dimethyl-8-(1-D-ribityl)lumazine => 4-(1-D-Ribitylamino)-5-aminouracil + Riboflavin  (cytosol)

48. Riboflavin kinase (RBFK), EC 2.7.1.26
   ATP + Riboflavin => ADP + FMN + H+  (cytosol)
   Genes: WP_087677608.1

49. FMN adenylyltransferase (FMNAT), EC 2.7.7.2
   ATP + FMN + H+ => Flavin adenine dinucleotide oxidized + Diphosphate  (cytosol)
   Genes: WP_087677608.1

50. FMN reductase (FMNRx), EC 1.5.1.42
   FMN + H+ + Nicotinamide adenine dinucleotide - reduced => Reduced FMN + Nicotinamide adenine dinucleotide  (cytosol)
   Genes: WP_087677748.1

51. 1,4-dihydroxy-2-napthoyl-CoA synthase (DHNCOAS)
   H+ + O-Succinylbenzoyl-CoA => 1,4-dihydroxy-2-napthoyl-CoA + H2O  (cytosol)

52. 1,4-dihydroxy-2-napthoyl-CoA thioesterase (DHNCOAT)
   1,4-dihydroxy-2-napthoyl-CoA + H2O => Coenzyme A + 1,4-Dihydroxy-2-naphthoate + H+  (cytosol)
   Genes: WP_087679174.1

53. Erythrose 4-phosphate dehydrogenase (E4PD), EC 1.2.1.72
   D-Erythrose 4-phosphate + H2O + Nicotinamide adenine dinucleotide <=> 4-Phospho-D-erythronate + 2 H+ + Nicotinamide adenine dinucleotide - reduced  (cytosol)
   Genes: WP_087678025.1

54. Erythronate 4-phosphate (4per) dehydrogenase (PERD), EC 1.1.1.290
   4-Phospho-D-erythronate + Nicotinamide adenine dinucleotide <=> H+ + Nicotinamide adenine dinucleotide - reduced + 2-Oxo-3-hydroxy-4-phosphobutanoate  (cytosol)

55. O-Phospho-4-hydroxy-L-threonine:2-oxoglutarate aminotransferase (OHPBAT), EC 2.6.1.52
   L-Glutamate + 2-Oxo-3-hydroxy-4-phosphobutanoate <=> 2-Oxoglutarate + O-Phospho-4-hydroxy-L-threonine  (cytosol)

56. 4-Hydroxy-L-threonine synthase (4HTHRS), EC 4.2.3.1
   H2O + O-Phospho-4-hydroxy-L-threonine => 4-Hydroxy-L-threonine + Phosphate  (cytosol)
   Genes: WP_087678676.1

57. 4-Hydroxy-L-threonine kinase (4HTHRK), EC 2.7.1
   4-Hydroxy-L-threonine + ATP => ADP + H+ + O-Phospho-4-hydroxy-L-threonine  (cytosol)

58. Glutathione oxidoreductase (GTHOr), EC 1.8.1.7
   Oxidized glutathione + H+ + Nicotinamide adenine dinucleotide phosphate - reduced <=> 2 Reduced glutathione + Nicotinamide adenine dinucleotide phosphate  (cytosol)

59. GTP cyclohydrolase I (GTPCI), EC 3.5.4.16
   GTP + H2O => 2-Amino-4-hydroxy-6-(erythro-1,2,3-trihydroxypropyl)dihydropteridine triphosphate + Formate + H+  (cytosol)
   Genes: WP_087678821.1

60. Dihydroneopterin triphosphate pyrophosphatase (DNTPPA), EC 3.6.1.67
   2-Amino-4-hydroxy-6-(erythro-1,2,3-trihydroxypropyl)dihydropteridine triphosphate + H2O => Dihydroneopterin monophosphate + H+ + Diphosphate  (cytosol)
   Genes: WP_087678228.1 or WP_087678423.1

61. Dihydroneopterin monophosphate dephosphorylase (DNMPPA), EC 3.6.1.-
   Dihydroneopterin monophosphate + H2O => Dihydroneopterin + Phosphate  (cytosol)
   Genes: WP_087678228.1 or WP_087678423.1

62. Dihydroneopterin aldolase reversible (DHNPA2r), EC 4.1.2.25
   Dihydroneopterin <=> 6-hydroxymethyl dihydropterin + Glycolaldehyde  (cytosol)
   Genes: WP_087678600.1

63. 6-hydroxymethyl-dihydropterin pyrophosphokinase (HPPK2), EC 2.7.6.3
   6-hydroxymethyl dihydropterin + ATP => 6-hydroxymethyl-dihydropterin pyrophosphate + AMP + H+  (cytosol)
   Genes: WP_087678771.1

64. GTP cyclohydrolase II (25drapp) (GTPCII2), EC 3.5.4.25
   GTP + 3 H2O => 2,5-Diamino-6-(ribosylamino)-4-(3H)-pyrimidinone 5'-phosphate + Formate + 2 H+ + Diphosphate  (cytosol)
   Genes: WP_087678432.1

65. Diaminohydroxyphosphoribosylaminopryrimidine deaminase (25drapp) (DHPPDA2), EC 3.5.4.26
   2,5-Diamino-6-(ribosylamino)-4-(3H)-pyrimidinone 5'-phosphate + H+ + H2O => 5-Amino-6-(5'-phosphoribosylamino)uracil + Ammonium  (cytosol)
   Genes: WP_087678434.1

66. 5-amino-6-(5-phosphoribosylamino)uracil reductase (APRAUR), EC 1.1.1.193
   5-Amino-6-(5'-phosphoribosylamino)uracil + H+ + Nicotinamide adenine dinucleotide phosphate - reduced => 5-Amino-6-(5'-phosphoribitylamino)uracil + Nicotinamide adenine dinucleotide phosphate  (cytosol)
   Genes: WP_087678434.1

67. Pyrimidine phosphatase (PMDPHT), EC 3.1.3.-
   5-Amino-6-(5'-phosphoribitylamino)uracil + H2O => 4-(1-D-Ribitylamino)-5-aminouracil + Phosphate  (cytosol)

68. GTP diphosphokinase (GTPDPK), EC 2.7.6.5
   ATP + GTP => AMP + Guanosine 3'-diphosphate 5'-triphosphate + H+  (cytosol)
   Genes: WP_087677713.1 or WP_087678005.1

69. Guanosine 3'-diphosphate 5'-triphosphate 3'-diphosphatase (GDPTPDP), EC 3.1.7.2
   Guanosine 3'-diphosphate 5'-triphosphate + H2O => GTP + Diphosphate  (cytosol)

70. Hydroxymethylpyrimidine kinase (ATP) (HMPK1), EC 2.7.1.49
   4-Amino-5-hydroxymethyl-2-methylpyrimidine + ATP => 4-Amino-2-methyl-5-phosphomethylpyrimidine + ADP + H+  (cytosol)
   Genes: WP_087679417.1

71. Lipoyl(octanoyl) transferase (LIPOCT)
   H+ + Octanoyl-ACP (n-C8:0ACP) => Acyl carrier protein + Octanoate (protein bound)  (cytosol)

72. Lipoate synthase (LIPOS)
   [4Fe-4S] iron-sulfur cluster + 2 S-Adenosyl-L-methionine + H+ + Nicotinamide adenine dinucleotide + Octanoate (protein bound) => [2Fe-2S] iron-sulfur cluster + 2 5'-Deoxyadenosine + 2 Fe2+ + Lipoate (protein bound) + 2 L-Methionine + Nicotinamide adenine dinucleotide - reduced  (cytosol)

73. Biotin synthase (BTS5)
   [2Fe-2S] iron-sulfur cluster + S-Adenosyl-L-methionine + Dethiobiotin => [2Fe-1S] desulfurated iron-sulfur cluster + Biotin + 5'-Deoxyadenosine + H+ + L-Methionine  (cytosol)
   Genes: WP_087678593.1

74. ISC [2Fe-2S] regeneration (I2FE2SR)
   [2Fe-1S] desulfurated iron-sulfur cluster + IscS with bound sulfur + IscU scaffold protein => 4 H+ + IscS sulfur acceptor protein + IscU with bound [2Fe-2S] cluster  (cytosol)
   Genes: WP_087677518.1 and WP_087677519.1

75. ISC Cysteine desulfuration (ICYSDS)
   L-Cysteine + IscS sulfur acceptor protein => L-Alanine + IscS with bound sulfur  (cytosol)
   Genes: WP_087677518.1

76. ISC [2Fe-2S] Synthesis II (I2FE2SS2)
   Flavin adenine dinucleotide reduced + 2 Fe2+ + 2 IscS with bound sulfur + IscU with bound [2Fe-2S] cluster => Flavin adenine dinucleotide oxidized + 6 H+ + 2 IscS sulfur acceptor protein + IscU with two bound [2Fe-2S] clusters  (cytosol)
   Genes: WP_087677518.1 and WP_087677519.1

77. ISC [4Fe-4S] Reduction (I4FE4SR)
   Flavin adenine dinucleotide reduced + 2 H+ + IscU with two bound [2Fe-2S] clusters => Flavin adenine dinucleotide oxidized + IscU with bound [4Fe-4S] cluster  (cytosol)
   Genes: WP_087677519.1 or (WP_087677518.1 and WP_087677519.1)

78. ISC [4Fe-4S] Transfer (I4FE4ST)
   4 H+ + IscU with bound [4Fe-4S] cluster => [4Fe-4S] iron-sulfur cluster + IscU scaffold protein  (cytosol)
   Genes: WP_087677518.1 and WP_087677519.1

79. ISC [2Fe-2S] Transfer (I2FE2ST)
   4 H+ + IscU with bound [2Fe-2S] cluster => [2Fe-2S] iron-sulfur cluster + IscU scaffold protein  (cytosol)
   Genes: WP_087677518.1 and WP_087677519.1

80. Ferrochelatase (FCLT), EC 4.99.1.1
   Fe2+ + Protoporphyrin => 2 H+ + Protoheme  (cytosol)

81. Sirohydrochlorin ferrochelatase (SHCHF), EC 4.99.1.4
   Fe2+ + Sirohydrochlorin => 3 H+ + Siroheme  (cytosol)
   Genes: WP_087677994.1

82. 3-methyl-2-oxobutanoate hydroxymethyltransferase (MOHMT), EC 2.1.2.11
   3-Methyl-2-oxobutanoate + H2O + 5,10-Methylenetetrahydrofolate => 2-Dehydropantoate + 5,6,7,8-Tetrahydrofolate  (cytosol)
   Genes: WP_087678918.1

83. 2-dehydropantoate 2-reductase (DPR), EC 1.1.1.169
   2-Dehydropantoate + H+ + Nicotinamide adenine dinucleotide phosphate - reduced => Nicotinamide adenine dinucleotide phosphate + (R)-Pantoate  (cytosol)
   Genes: WP_087678438.1

84. NAD diphosphatase (NADDP), EC 3.6.1.9
   H2O + Nicotinamide adenine dinucleotide => AMP + 2 H+ + NMN  (cytosol)
   Genes: WP_087679030.1

85. Nicotinamide-nucleotide adenylyltransferase (NMNAT), EC 2.7.7.18
   ATP + H+ + NMN => Nicotinamide adenine dinucleotide + Diphosphate  (cytosol)

86. NAD kinase (NADK), EC 2.7.1.23
   ATP + Nicotinamide adenine dinucleotide => ADP + H+ + Nicotinamide adenine dinucleotide phosphate  (cytosol)
   Genes: WP_087677758.1

87. NAD synthase (nh3) (NADS1), EC 6.3.1.5
   ATP + Deamino-NAD+ + Ammonium => AMP + H+ + Nicotinamide adenine dinucleotide + Diphosphate  (cytosol)
   Genes: WP_087678153.1

88. Octanoate non-lipoylated apo domain ligase (OCTNLL)
   ATP + H+ + Octanoate (n-C8:0) => AMP + Octanoate (protein bound) + Diphosphate  (cytosol)

89. Coproporphyrinogen oxidase (O2 required) (CPPPGO), EC 1.3.3.3
   Coproporphyrinogen III + 2 H+ + O2 => 2 CO2 + 2 H2O + Protoporphyrinogen IX  (cytosol)
   Genes: WP_087677710.1

90. Protoporphyrinogen oxidase (aerobic) (PPPGO), EC 1.3.3.4
   1.5 O2 + Protoporphyrinogen IX => 3 H2O + Protoporphyrin  (cytosol)
   Genes: WP_087678781.1

91. Glutamate-1-semialdehyde aminotransferase (G1SAT), EC 5.4.3.8
   L-Glutamate 1-semialdehyde <=> 5-Amino-4-oxopentanoate  (cytosol)
   Genes: WP_087677998.1

92. Porphobilinogen synthase (PPBNGS), EC 4.2.1.24
   2 5-Amino-4-oxopentanoate => H+ + 2 H2O + Porphobilinogen  (cytosol)
   Genes: WP_087677997.1

93. Hydroxymethylbilane synthase (HMBS), EC 4.3.1.8
   H2O + 4 Porphobilinogen => Hydroxymethylbilane + 4 Ammonium  (cytosol)
   Genes: WP_087677995.1

94. Uroporphyrinogen-III synthase (UPP3S), EC 4.2.1.75
   Hydroxymethylbilane => H2O + Uroporphyrinogen III  (cytosol)
   Genes: WP_087677996.1

95. Uroporphyrinogen methyltransferase (UPP3MT), EC 2.1.1.107
   2 S-Adenosyl-L-methionine + Uroporphyrinogen III => 2 S-Adenosyl-L-homocysteine + Dihydrosirohydrochlorin + H+  (cytosol)
   Genes: WP_087677994.1 or WP_087677996.1

96. Sirohydrochlorin dehydrogenase (NAD) (SHCHD2), EC 1.3.1.76
   Dihydrosirohydrochlorin + Nicotinamide adenine dinucleotide => H+ + Nicotinamide adenine dinucleotide - reduced + Sirohydrochlorin  (cytosol)
   Genes: WP_087677994.1

97. Uroporphyrinogen decarboxylase (uroporphyrinogen III) (UPPDC1), EC 4.1.1.37
   4 H+ + Uroporphyrinogen III => 4 CO2 + Coproporphyrinogen III  (cytosol)

98. Glutamyl-tRNA reductase (GLUTRR), EC 1.2.1.70
   L-Glutamyl-tRNA(Glu) + H+ + Nicotinamide adenine dinucleotide phosphate - reduced => L-Glutamate 1-semialdehyde + Nicotinamide adenine dinucleotide phosphate + TRNA (Glu)  (cytosol)
   Genes: WP_087677993.1

99. Glutamyl-tRNA synthetase (GLUTRS), EC 6.1.1.24
   ATP + L-Glutamate + TRNA (Glu) => AMP + L-Glutamyl-tRNA(Glu) + Diphosphate  (cytosol)
   Genes: WP_087678065.1